Regulon: BnaA03g10580D targets
Species: Brassica napus
Database: PlantRegMap
Method: promoter motif matches that lie in conserved elements or pass the FunTFBS conservation filter

Targets with a functional binding site (FunTFBS) (147):
BnaA10g27330D, BnaA10g07630D, BnaC02g00190D, BnaA09g24270D, BnaC04g37530D, BnaC08g16000D, BnaC09g19200D, BnaA05g09070D, BnaA03g43890D, BnaC08g33910D, BnaA05g30290D, BnaCnng38300D, BnaA10g08390D, BnaC03g45960D, BnaC04g15480D, BnaC08g22000D, BnaA08g03320D, BnaA01g25400D, BnaC01g32320D, BnaA01g26770D, BnaA09g38300D, BnaAnng26290D, BNAC05G40750D, BnaA06g39380D, BNAA03G51540D,
BnaC07g33720D, BnaC04g21800D, BnaA07g06250D, BNAC03G39190D, BnaA04g02660D, BnaC05g34330D, BnaA07g31940D, BnaA01g25390D, BnaC09g06820D, BnaC08g35230D, BnaA05g22480D, BnaC01g32310D, BnaA06g32740D, BnaA09g48840D, BnaC02g03760D, BnaA08g31050D, BnaC06g35950D, BnaA03g13620D, BnaA10g06530D, BnaC03g51770D, BnaCnng69090D, BnaC02g27630D, BnaA07g24530D, BnaA09g00720D, BNAA08G12440D,
BnaA02g00650D, BnaC02g25080D, BnaA03g51050D, BnaA05g20710D, BnaC09g22950D, BnaC03g71900D, BnaC03g67550D, BnaC08g49970D, BnaCnng41420D, BnaA05g28890D, BNAC04G48210D, BnaC02g36290D, BnaC03g61840D, BnaA08g30930D, BnaC07g36440D, BnaC07g22940D, BnaA02g28200D, BnaC05g23720D, BnaCnng05190D, BnaC01g43920D, BnaA02g00960D, BnaA02g01070D, BnaA02g15410D, BnaA08g15400D, BnaC08g14510D,
BnaA08g19770D, BnaA06g34590D, BnaA07g25490D, BnaC03g63010D, BnaC09g05370D, BNAANNG26280D, BNAC04G36320D, BnaA08g27220D, BnaA06g02970D, BnaC06g26580D, BnaA07g21680D, BnaA07g38390D, BNAC09G01350D, BnaA09g20630D, BnaA03g42620D, BnaA05g21380D, BnaC08g03560D, BnaCnng03650D, BnaC06g37490D, BnaC03g62490D, BnaC03g41850D, BnaC03g39200D, BnaA09g12770D, BnaC07g31340D, BnaC09g01340D,
BnaC07g43290D, BnaA04g02820D, BnaA05g33810D, BnaA01g24160D, BnaA04g28130D, BnaAnng23280D, BnaA07g34420D, BnaA09g07110D, BnaA02g18970D, BnaA09g38470D, BnaC02g17150D, BnaA01g01550D, BnaA09g05710D, BnaC08g43100D, BnaC07g29140D, BnaA04g14490D, BnaC05g02520D, BnaC06g18010D, BnaC06g27280D, BnaA03g12200D, BnaC06g39250D, BnaA07g24900D, BnaA08g25590D, BnaCnng24140D, BnaC04g28390D,
BnaAnng04700D, BnaA07g26600D, BnaA03g40370D, BnaC01g36450D, BnaC04g16690D, BnaA08g21730D, BnaC05g44660D, BnaA05g28900D, BnaC05g48870D, BnaA01g26780D, BnaA04g05670D, BnaA06g34600D, BnaA06g21760D, BnaA07g30610D, BnaC08g22740D, BnaC03g40480D, BnaC02g03140D, BnaA06g20370D, BnaA08g09020D, BnaA01g01140D, BnaAnng11170D, BnaA05g26730D
